Propanoyl-CoA degradation in Gellertiella hungarica

Class: Metabolic intermediate metabolism. Proteins placed by automatic annotation (unreviewed entries).

Sub-pathway: succinyl-CoA from propanoyl-CoA
Step 1 of 3: propionyl-CoA carboxylase (EC 6.4.1.3). Genes: GGR23_000096 (A0A7W6NJ12)
  propanoyl-CoA + hydrogencarbonate + ATP = (S)-methylmalonyl-CoA + ADP + phosphate + H(+) [RHEA:23720]
